DTTP biosynthesis in Candidatus Cryosericum terrychapinii

Class: Pyrimidine metabolism. Proteins placed by automatic annotation (unreviewed entries).

Member: thymidylate synthase (FAD) (EC 2.1.1.148). Genes: thyX (SMC7_03265, A0A398CUB0)
  dUMP + (6R)-5,10-methylene-5,6,7,8-tetrahydrofolate + NADPH + H(+) = dTMP + (6S)-5,6,7,8-tetrahydrofolate + NADP(+) [RHEA:29043]
